Tryptophan biosynthesis

Organism: Solanum tuberosum
Source: Plant Reactome R-STU-1119494; GO: L-tryptophan biosynthetic process (GO:0000162)

Inferred computationally, by protein orthology, from the curated rice pathway; names of forms and residue numbers follow that pathway's proteins.

Parent pathway: Amino acid biosynthesis

Steps in order:

Reaction 1: Anthranilate synthase
Reaction: L-Gln + chorismate → L-Glu + PYR + anthranilate
Compartment: chloroplast
Enzyme or catalyst: anthranilate synthase, anthranilate synthase activity (EC 4.1.3.27)
Where:
  L-Gln = L-glutamine zwitterion
  chorismate = chorismic acid
  L-Glu = L-glutamate(1-)
  PYR = pyruvate
  anthranilate = anthranilic acid
  anthranilate synthase = complex of anthranilate synthase alpha subunit, Ghost homologue of anthranilate synthase beta subunit
  anthranilate synthase alpha subunit = any of Homologues of anthranilate synthase alpha-subunit (Os03g0264400), PGSC0003DMG400009777
  Homologues of anthranilate synthase alpha-subunit (Os03g0264400) = any of LOC102595737, LOC102594419
Followed by: step 2

Reaction 2: Anthranilate phosphoribosyltransferase
Reaction: PRPP + anthranilate → N-(5'-phosphoribosyl)-anthranilate + PPi
Compartment: chloroplast
Enzyme or catalyst: Homologues of anthranilate phosphoribosyltransferase (Os03g0126000), anthranilate phosphoribosyltransferase activity (EC 2.4.2.18)
Where:
  PRPP = 5-O-phosphono-alpha-D-ribofuranosyl diphosphate
  N-(5'-phosphoribosyl)-anthranilate = N-(5-phospho-beta-D-ribosyl)anthranilic acid
  Homologues of anthranilate phosphoribosyltransferase (Os03g0126000) = any of LOC102591549, LOC102606053
Followed by: step 3

Reaction 3: Phosphoribosylanthranilate isomerase
Reaction: N-(5'-phosphoribosyl)-anthranilate → 1-(o-carboxyphenylamino)-1'-deoxyribulose-5'-phosphate
Compartment: chloroplast
Enzyme or catalyst: Homologues of phosphoribosylanthranilate isomerase (Os02g0266000), phosphoribosylanthranilate isomerase activity (EC 5.3.1.24)
Where:
  1-(o-carboxyphenylamino)-1'-deoxyribulose-5'-phosphate = 1-(2-carboxyphenylamino)-1-deoxy-D-ribulose 5-phosphate
  Homologues of phosphoribosylanthranilate isomerase (Os02g0266000) = any of LOC102597995, LOC102587991
Followed by: step 4

Reaction 4: indole-3-glycerol-phosphate synthase
Reaction: 1-(o-carboxyphenylamino)-1'-deoxyribulose-5'-phosphate → CO2 + H2O + indole-3-glycerol-phosphate
Compartment: chloroplast
Enzyme or catalyst: LOC102596235, indole-3-glycerol-phosphate synthase activity (EC 4.1.1.48)
Where:
  indole-3-glycerol-phosphate = 1-C-(indol-3-yl)glycerol 3-phosphate
Followed by: step 5

Reaction 5: Indole-3-glycerol-phosphate lyase
Reaction: indole-3-glycerol-phosphate → D-glyceraldehyde-3-phosphate + indole
Compartment: chloroplast
Enzyme or catalyst: tryptophan synthase, indole-3-glycerol-phosphate lyase activity (EC 4.1.2.8)
Where:
  D-glyceraldehyde-3-phosphate = glyceraldehyde 3-phosphate
  indole = 1H-indole
  tryptophan synthase = complex of LOC102592296, tryptophan synthase beta subunit
  tryptophan synthase beta subunit = any of Homologues of tryptophan synthase beta chain 1 (Os08g0135900), LOC102588644
  Homologues of tryptophan synthase beta chain 1 (Os08g0135900) = any of LOC102588810, LOC102578868
Followed by: step 6

Reaction 6: Tryptophan synthase
Reaction: L-Ser + indole → H2O + L-Trp
Compartment: chloroplast
Enzyme or catalyst: tryptophan synthase, tryptophan synthase activity (EC 4.2.1.20)
Where:
  L-Ser = L-serine zwitterion
  L-Trp = L-tryptophan zwitterion

Genes (12): LOC102578868, LOC102587991, LOC102588644, LOC102588810, LOC102591549, LOC102592296, LOC102594419, LOC102595737, LOC102596235, LOC102597995, LOC102606053, PGSC0003DMG400009777